S-adenosyl-L-methionine biosynthesis in Deefgea piscis

Class: Amino-acid biosynthesis. Proteins placed by automatic annotation (unreviewed entries).

Sub-pathway: S-adenosyl-L-methionine from L-methionine
Step 1 of 1: methionine adenosyltransferase (EC 2.5.1.6). Genes: metK (HQN60_07045, A0A6M8SMV1)
  L-methionine + ATP + H2O = S-adenosyl-L-methionine + phosphate + diphosphate [RHEA:21080]
